# Phytohormone action > ethylene > perception and signal transduction > EIN2-stabilizing factor (MHZ3)

Organism: Petunia axillaris
Source: MapMan bin assignment (PLAZA 5.0)

Genes assigned to this bin (1):
- Peaxi162Scf00690g00113

Identifier: 11.5.2.7
Parent bin: Phytohormone action > ethylene > perception and signal transduction
